Organism: Marinilabilia rubra. Proteins placed by automatic annotation (unreviewed entries).

Sub-pathway: UDP from UMP (UMPK route)
Step 1 of 1: UMP kinase (EC 2.7.4.22). Genes: pyrH (DDZ16_05730, A0A2U2BBJ4)
  UMP + ATP = UDP + ADP [RHEA:24400]

Sub-pathway: CTP from UDP
Step 2 of 2: CTP synthase (glutamine hydrolyzing) (EC 6.3.4.2). Genes: pyrG (DDZ16_19375, A0A2U2B3S7)
  UTP + L-glutamine + ATP + H2O = CTP + L-glutamate + ADP + phosphate + 2 H(+) [RHEA:26426]
  UTP + NH4(+) + ATP = CTP + ADP + phosphate + 2 H(+) [RHEA:16597]
  L-glutamine + H2O = L-glutamate + NH4(+) [RHEA:15889]

Pathway: CTP biosynthesis via de novo pathway (pyrimidine metabolism) in Marinilabilia rubra.
